Multi-process regulation > circadian clock system
Durio zibethinus, MapMan bin assignment (PLAZA 5.0)

Identifier: 27.1
Parent bin: Multi-process regulation
Child terms with annotated genes: Multi-process regulation > circadian clock system > core oscillator protein (LHY/CCA1) (2); Multi-process regulation > circadian clock system > transcriptional CCA1 coregulator (CSU4) (1); Multi-process regulation > circadian clock system > evening oscillator protein (TOC1) (2); Multi-process regulation > circadian clock system > time-of-day-dependent expressed repressor (PRR) (8); Multi-process regulation > circadian clock system > morning element regulation (11); Multi-process regulation > circadian clock system > evening element regulation (24); Multi-process regulation > circadian clock system > circadian clock regulator (TIC) (6); Multi-process regulation > circadian clock system > circadian clock regulator (FIO1) (1); Multi-process regulation > circadian clock system > light-dependent circadian clock regulator (XCT) (1)

Multi-process regulation > circadian clock system > core oscillator protein (LHY/CCA1) (2):
Duzib133G0065, Duzib138G1188

Multi-process regulation > circadian clock system > transcriptional CCA1 coregulator (CSU4) (1):
Duzib068G1280

Multi-process regulation > circadian clock system > evening oscillator protein (TOC1) (2):
Duzib068G0503, Duzib205G1832

Multi-process regulation > circadian clock system > time-of-day-dependent expressed repressor (PRR) (8):
Duzib093G2124, Duzib205G0504, Duzib268G0380, Duzib114G0232, Duzib168G0521, Duzib106G0593, Duzib128G1496, Duzib068G1289

Multi-process regulation > circadian clock system > morning element regulation (11):
Duzib052G0017, Duzib052G0218, Duzib052G0698, Duzib132G0755, Duzib147G0245, Duzib151G0402, Duzib187G1441, Duzib212G0604, Duzib212G1015, Duzib248G0707, Duzib264G0804

Multi-process regulation > circadian clock system > evening element regulation (24):
Duzib052G1087, Duzib068G0366, Duzib093G2183, Duzib106G1605, Duzib114G0089, Duzib114G0298, Duzib128G0092, Duzib128G1970, Duzib132G0110, Duzib138G0231, Duzib150G0719, Duzib150G0944, Duzib160G0800, Duzib168G1633, Duzib170G0972, Duzib187G0442, Duzib187G1876, Duzib192G0215, Duzib192G1016, Duzib205G0146, Duzib235G0132, Duzib235G1352, Duzib235G1373, Duzib248G0964

Multi-process regulation > circadian clock system > circadian clock regulator (TIC) (6):
- Duzib212G0865
- Duzib211G0657
- Duzib052G1002
- Duzib151G0448
- Duzib133G0624
- Duzib138G1894

Multi-process regulation > circadian clock system > circadian clock regulator (FIO1) (1):
Duzib132G0346

Multi-process regulation > circadian clock system > light-dependent circadian clock regulator (XCT) (1):
- Duzib132G0613
